A KEGG organism pathway
Organism: Candidatus Pelagibacter giovannonii (Prokaryotes > Bacteria > Alphaproteobacteria > Pelagibacter)
The steps and any description are KEGG's general ones. This genome's genes are matched to them by orthology.

[Reaction sequence 1]
Step 1: L-Serine <=> O-Acetyl-L-serine. L-Serine + Acetyl-CoA <=> O-Acetyl-L-serine + CoA (R00586, EC 2.3.1.30). Catalysed by serine O-acetyltransferase: cysE (E5R92_02050).
Step 2: O-Acetyl-L-serine + Hydrogen sulfide => L-Cysteine. O-Acetyl-L-serine + Hydrogen sulfide <=> L-Cysteine + Acetate (R00897, EC 2.5.1.47). Catalysed by cysteine synthase: E5R92_02055.

[Reaction sequence 2 (genes listed for only part of it)]
Step 1: L-Aspartate => 4-Phospho-L-aspartate. ATP + L-Aspartate <=> ADP + 4-Phospho-L-aspartate (R00480, EC 2.7.2.4). Catalysed by aspartate kinase: E5R92_03595.
Step 2: 4-Phospho-L-aspartate => L-Aspartate 4-semialdehyde. L-Aspartate 4-semialdehyde + Orthophosphate + NADP+ <=> 4-Phospho-L-aspartate + NADPH + H+ (R02291, EC 1.2.1.11). Catalysed by aspartate-semialdehyde dehydrogenase: E5R92_05095.
Step 3: L-Aspartate 4-semialdehyde <=> L-Homoserine. L-Homoserine + NAD+ <=> L-Aspartate 4-semialdehyde + NADH + H+ (R01773, EC 1.1.1.3). Catalysed by homoserine dehydrogenase: E5R92_00915. Alternatively: L-Homoserine + NADP+ <=> L-Aspartate 4-semialdehyde + NADPH + H+ (R01775, EC 1.1.1.3). Catalysed by homoserine dehydrogenase: E5R92_00915.
Step 4: L-Homoserine <=> O-Succinyl-L-homoserine. Succinyl-CoA + L-Homoserine <=> CoA + O-Succinyl-L-homoserine (R01777, EC 2.3.1.46). Catalysed by homoserine O-acetyltransferase/O-succinyltransferase: E5R92_05240.
Step 5: O-Succinyl-L-homoserine => L-Cystathionine. Reaction R03260. No gene is listed for this step.
Step 6: From the product of step 3: L-Homoserine => O-Phospho-L-homoserine. Reaction R01771. No gene is listed for this step.
Step 7: O-Phospho-L-homoserine => L-Cystathionine. Reaction R13363. No gene is listed for this step.
Step 8: L-Cystathionine => L-Homocysteine. L-Cystathionine + H2O <=> L-Homocysteine + Ammonia + Pyruvate (R01286, EC 4.4.1.13). Catalysed by cysteine-S-conjugate beta-lyase: E5R92_01840.
Step 9: L-Homocysteine => L-Methionine. Reaction R00946 or R04405. No gene is listed for this step.

[Reaction sequence 3 (genes listed for only part of it)]
Step 1: L-Methionine => S-Adenosyl-L-methionine. Orthophosphate + Diphosphate + S-Adenosyl-L-methionine <=> ATP + L-Methionine + H2O (R00177, EC 2.5.1.6). Catalysed by S-adenosylmethionine synthetase: E5R92_04375.
Step 2: S-Adenosyl-L-methionine => S-Adenosyl-L-homocysteine. S-Adenosyl-L-methionine + DNA cytosine <=> S-Adenosyl-L-homocysteine + 5-Methylcytosine in DNA (R04858, EC 2.1.1.37). Catalysed by DNA (cytosine-5)-methyltransferase 1: E5R92_03830.
Step 3: S-Adenosyl-L-homocysteine => L-Homocysteine. S-Adenosyl-L-homocysteine + H2O <=> Adenosine + L-Homocysteine (R00192, EC 3.13.2.1). Catalysed by adenosylhomocysteinase: E5R92_05335.
Step 4: L-Serine + L-Homocysteine => L-Cystathionine. Reaction R01290. No gene is listed for this step.

[Further reactions]
* S-Adenosylmethioninamine => 5'-Methylthioadenosine. S-Adenosylmethioninamine + Putrescine <=> 5'-Methylthioadenosine + Spermidine (R01920, EC 2.5.1.16). Catalysed by spermidine synthase: speD (E5R92_07340).
* 5'-Methylthioadenosine => 5-Methylthio-D-ribose. 5'-Methylthioadenosine + H2O <=> Adenine + 5-Methylthio-D-ribose (R01401, EC 3.2.2.9). Catalysed by adenosylhomocysteine nucleosidase: E5R92_07335.
* 5'-Methylthioadenosine => S-Methyl-5-thio-D-ribose 1-phosphate. 5'-Methylthioadenosine + Orthophosphate <=> Adenine + S-Methyl-5-thio-D-ribose 1-phosphate (R01402, EC 2.4.2.28). Catalysed by purine-nucleoside/S-methyl-5'-thioadenosine phosphorylase / adenosine deaminase: pgeF (E5R92_05830).
* S-Adenosyl-L-homocysteine => S-Ribosyl-L-homocysteine. S-Adenosyl-L-homocysteine + H2O <=> S-Ribosyl-L-homocysteine + Adenine (R00194, EC 3.2.2.9). Catalysed by adenosylhomocysteine nucleosidase: E5R92_07335.
* Methanethiol => L-Methionine. O-Acetyl-L-homoserine + Methanethiol <=> L-Methionine + Acetate (R00651, EC 2.5.1.49). Catalysed by O-acetylhomoserine (thiol)-lyase: E5R92_00890.
* L-Homoserine => O-Acetyl-L-homoserine. Acetyl-CoA + L-Homoserine <=> CoA + O-Acetyl-L-homoserine (R01776, EC 2.3.1.31). Catalysed by homoserine O-acetyltransferase/O-succinyltransferase: E5R92_05240.
* O-Acetyl-L-homoserine => L-Homocysteine. O-Acetyl-L-homoserine + Hydrogen sulfide <=> L-Homocysteine + Acetate (R01287, EC 2.5.1.49). Catalysed by O-acetylhomoserine (thiol)-lyase: E5R92_00890.
* O-Acetyl-L-homoserine => L-Homocysteine. O-Acetyl-L-homoserine + Thiosulfate + Thioredoxin + H+ <=> L-Homocysteine + Sulfite + Thioredoxin disulfide + Acetate (R02026). Catalysed by O-acetylhomoserine (thiol)-lyase: E5R92_00890.
* 2-Oxobutanoate <=> (S)-2-Aminobutanoate. (S)-2-Aminobutanoate + 2-Oxoglutarate <=> 2-Oxobutanoate + L-Glutamate (R10991, EC 2.6.1.42). Catalysed by branched-chain amino acid aminotransferase: E5R92_05865.
* (S)-2-Aminobutanoate => gamma-L-Glutamyl-L-2-aminobutyrate. ATP + L-Glutamate + (S)-2-Aminobutanoate <=> ADP + Orthophosphate + gamma-L-Glutamyl-L-2-aminobutyrate (R10993, EC 6.3.2.2). Catalysed by glutamate---cysteine ligase: E5R92_02575.
* gamma-L-Glutamyl-L-2-aminobutyrate => Ophthalmate. ATP + gamma-L-Glutamyl-L-2-aminobutyrate + Glycine <=> ADP + Orthophosphate + Ophthalmate (R10994, EC 6.3.2.3). Catalysed by glutathione synthase: gshB (E5R92_02580).
* L-Cysteine <=> Pyruvate. L-Cysteine + H2O <=> Hydrogen sulfide + Pyruvate + Ammonia (R00782, EC 4.4.1.13). Catalysed by cysteine-S-conjugate beta-lyase: E5R92_01840.
* 3-Sulfino-L-alanine => 3-Sulfinylpyruvate. 3-Sulfino-L-alanine + 2-Oxoglutarate <=> 3-Sulfinylpyruvate + L-Glutamate (R02619, EC 2.6.1.1). Catalysed by aspartate aminotransferase: E5R92_04935, E5R92_05900.
* Mercaptopyruvate => Pyruvate. Mercaptopyruvate + Thioredoxin <=> Hydrogen sulfide + Pyruvate + Thioredoxin disulfide (R03105, EC 2.8.1.2). Catalysed by thiosulfate/3-mercaptopyruvate sulfurtransferase: E5R92_05380.
* L-Cysteine <=> Mercaptopyruvate. L-Cysteine + 2-Oxoglutarate <=> Mercaptopyruvate + Glutamate (R00896, EC 2.6.1.1). Catalysed by aspartate aminotransferase: E5R92_04935, E5R92_05900.
* L-Cysteate <=> 3-Sulfopyruvate. L-Cysteate + 2-Oxoglutarate <=> 3-Sulfopyruvate + L-Glutamate (R02433, EC 2.6.1.1). Catalysed by aspartate aminotransferase: E5R92_04935, E5R92_05900.
* L-Cystine => Thiocysteine. L-Cystine + H2O <=> Pyruvate + Ammonia + Thiocysteine (R02408, EC 4.4.1.13). Catalysed by cysteine-S-conjugate beta-lyase: E5R92_01840.
* 3-Phosphonooxypyruvate <=> 3-Phospho-D-glycerate. 3-Phospho-D-glycerate + NAD+ <=> 3-Phosphonooxypyruvate + NADH + H+ (R01513, EC 1.1.1.95). Catalysed by D-3-phosphoglycerate dehydrogenase / 2-oxoglutarate reductase: E5R92_01715.
* O-Phospho-L-serine => L-Cysteine. O-Phospho-L-serine + Hydrogen sulfide <=> L-Cysteine + Orthophosphate (R07274, EC 2.5.1.47). Catalysed by cysteine synthase: E5R92_02055.
* (2R)-3-Sulfolactate <=> 3-Sulfopyruvate. (2R)-3-Sulfolactate + NAD+ <=> 3-Sulfopyruvate + NADH + H+ (R07136, EC 1.1.1.37). Catalysed by malate dehydrogenase: mdh (E5R92_05125).
* (2R)-3-Sulfolactate => HSO3- + Pyruvate. (2R)-3-Sulfolactate <=> Pyruvate + HSO3- (R07633, EC 4.4.1.24). Catalysed by (2R)-sulfolactate sulfo-lyase subunit alpha: E5R92_01770; (2R)-sulfolactate sulfo-lyase subunit beta: E5R92_01775.

This pathway is Cysteine and methionine metabolism - Candidatus Pelagibacter giovannonii.
KEGG pathway peg00270
Class: Metabolism > Amino acid metabolism

[Modules complete in this genome]
* Cysteine biosynthesis, serine => cysteine (M00021)
